EMBL GEMs Roseivivax halodurans JCM 10272: genome-scale metabolic model of Roseivivax halodurans JCM 10272
Built automatically with CarveMe from the RefSeq genome (Machado et al. 2018, PMID 30192979).

The model has 1699 reactions, 1198 metabolites and 872 genes. Metabolites by compartment: cytosol 852, periplasm 199, extracellular space 147.
The model file names no subsystems; reactions are grouped by the subsystem or pathway that their identifiers have in BiGG, VMH, KEGG or MetaCyc, so a group may be only a fragment of its pathway.

Subsystems (reactions, genes):
- Exchange and demand reactions: 147, 0
- Transport, Inner Membrane: 129, 87
- Glycerophospholipid metabolism: 126, 19
- Cell Envelope Biosynthesis: 118, 45
- Cofactor and Prosthetic Group Biosynthesis: 115, 98
- Alternate Carbon Metabolism: 100, 80
- Nucleotide Salvage Pathway: 99, 52
- Transport, Outer Membrane Porin: 70, 4
- Transport: 60, 62
- Membrane Lipid Metabolism: 54, 37
- Arginine and proline metabolism: 41, 34
- Inorganic Ion Transport and Metabolism: 41, 41
- Murein Recycling: 29, 23
- PHAs Metabolism: 24, 2
- Transport, extracellular: 22, 17
- Glycolysis / Gluconeogenesis: 22, 32
- Purine and Pyrimidine Biosynthesis: 20, 19
- Oxidative Phosphorylation: 20, 23
- Valine, leucine, and isoleucine metabolism: 19, 23
- Tyrosine, Tryptophan, and Phenylalanine Metabolism: 19, 27
- Transport, Outer Membrane: 18, 6
- Reactions with no subsystem: 18, 14
- Methionine Metabolism: 17, 15
- Histidine metabolism: 15, 13
- Lipopolysaccharide Biosynthesis / Recycling: 15, 9
- Folate Metabolism: 13, 11
- Amino acids and related molecules: 12, 8
- Threonine and Lysine Metabolism: 12, 18
- Pentose phosphate pathway: 12, 10
- Murein Biosynthesis: 11, 8
- Citric Acid Cycle: 10, 13
- Cysteine Metabolism: 10, 16
- Aromatic Compounds Degradation, B Ketoadipate pathway: 9, 8
- Glycine and Serine Metabolism: 9, 10
- Membrane Metabolism: 9, 1
- 4 hydroxyphenylacetate catabolism: 8, 5
- Carbohydrates and related molecules: 8, 4
- Nitrogen metabolism: 8, 8
- Tyrosine metabolism: 6, 5
- Nucleotides and nucleic acids: 6, 5
- Aromatic Compound degradation: 6, 5
- Lipids: 6, 3
- Vitamins and Cofactor Biosynthesis: 6, 4
- Pyruvate metabolism: 6, 5
- Lysine metabolism: 6, 5
- Amino Acid Metabolism: 5, 5
- Sulfur metabolism: 5, 4
- Valine, leucine and isoleucine degradation: 5, 3
- Central Metabolism: 5, 9
- Anaplerotic Reactions: 5, 8
- NAD Metabolism: 5, 3
- Nucleotides: 4, 2
- Alanine and Aspartate Metabolism: 4, 6
- Pyrimidine metabolism: 4, 3
- Fatty acid synthesis: 4, 2
- Glutamate metabolism: 4, 8
- Glycolysis: 3, 3
- Fatty Acid Degradation: 3, 3
- Propanoate metabolism: 3, 3
- Butanoate metabolism: 3, 2
- Lysine biosynthesis: 3, 2
- TCA cycle: 3, 5
- Methylglyoxal Metabolism: 3, 6
- Glycine, serine and threonine metabolism: 3, 4
- Folate biosynthesis: 3, 1
- Pyrimidine catabolism: 3, 2
- Polyprenyl Metabolism: 3, 2
- Fatty acid activation: 3, 3
- Phosphate and sulfur: 3, 1
- Glycine, serine, alanine, and threonine metabolism: 3, 3
- Phenylalanine metabolism: 3, 8
- Pentose and glucuronate interconversions: 3, 2
- Aromatic Acid Breakdown: 2, 3
- Nucleotide Metabolism: 2, 2
- Glycerolipid metabolism: 2, 3
- Redox Metabolism: 2, 4
- Alternate Carbon and Nitrogen source, Amines and Polyamines Metabolism: 2, 3
- cyanophycin metabolism: 2, 2
- Riboflavin metabolism: 2, 3
- Glyoxylate and dicarboxylate metabolism: 2, 5
- Glyoxylate Metabolism: 2, 3
- Sugar Metabolism: 2, 1
- Biomass and maintenance functions: 2, 2
- Gluconeogenesis: 2, 2
- Respiration: 2, 2
- Glycogen and sucrose metabolism: 2, 2
- Benzoate degradation: 1, 2
- Urea cycle and metabolism of amino groups: 1, 1
- Carbohydrate Metabolism: 1, 0
- Purine metabolism (De novo): 1, 2
- Stickland Reaction: 1, 1
- Other Amino Acid Metabolism: 1, 1
- Putative Transporters: 1, 0
- Phenylacetyl-CoA pathway: 1, 3
- Fatty Acid Metabolism: 1, 0
- Fructose and mannose metabolism: 1, 0
- Methane metabolism: 1, 4
- Wood Ljungadhl Pathway: 1, 1
- Membrane bioenergetics: 1, 0
- Photosynthesis: 1, 0
- Galactose metabolism: 1, 0
- One carbon pool by folate: 1, 2
- Calvin cycle/Pentose phosphate pathway: 1, 0
- Purine metabolism: 1, 1
- Glutathione metabolism: 1, 1
- Terpenoid backbone biosynthesis: 1, 1
- Citrate cycle (TCA cycle): 1, 1
- Fatty acid elongation: 1, 2
- Channel-type facilitator: 1, 4
- Laminarine Metabolism: 1, 1
- Starch and sucrose metabolism: 1, 1
- Inositol phosphate metabolism: 1, 1
- 1 2 Propanediol Catabolism: 1, 1
- Inositol Metabolism: 1, 1
- Energy Metabolism: 1, 1
- Other: 1, 0
- Vitamin B6 metabolism: 1, 1
- Pyridoxine Metabolism: 1, 1
- Cofactor Metabolism: 1, 0
- Alanine, aspartate and glutamate metabolism: 1, 1
- Oxidoreduction of electron transfer metabolites: 1, 1
- SUCC transport: 1, 1
- Cofactor and Prosthetic Group Metabolism: 1, 4
- ATP-driven transport: 1, 5
- Thiamine metabolism: 1, 0
- Tryptophan metabolism: 1, 2
- UREA CYCLE: 1, 7
- Transport, ABC system: 1, 5

Biomass reaction Biomass reaction: 0.000215957 10-Formyltetrahydrofolate + 0.497466 L-Alanine + 0.000215957 S-Adenosyl-L-methionine + 0.286451 L-Arginine + 0.233442 L-Asparagine + 0.233442 L-Aspartate + 52.4155 ATP + 0.00504062 Calcium + 0.00504062 Chloride + 0.000557809 Coenzyme A + 9.68419e-05 Co2+ + 0.129292 CTP + 0.000686609 Cu2+ + 0.0886878 L-Cysteine + 0.0253397 DATP + 0.0261638 DCTP + 0.0261638 DGTP + 0.0253397 DTTP + 0.000215957 Flavin adenine dinucleotide oxidized + 0.00650293 Fe2+ + 0.00756142 Fe3+ + 0.254849 L-Glutamine + 0.254849 L-Glutamate + 0.59329 Glycine + 0.208303 GTP + 47.0666 H2O + 0.0917461 L-Histidine + 0.281354 L-Isoleucine + 0.189029 Potassium + 0.436303 L-Leucine + 0.332324 L-Lysine + 0.148832 L-Methionine + 0.00840103 Magnesium + 0.000215957 5,10-Methylenetetrahydrofolate + 0.000669178 Mn2+ + 9.68419e-05 Menaquinol 8 + 0.00177318 Nicotinamide adenine dinucleotide + 0.000432883 Nicotinamide adenine dinucleotide phosphate + 0.179414 L-Phenylalanine + 0.214074 L-Proline + 0.000215957 Pyridoxal 5'-phosphate + 0.000215957 Riboflavin + 0.208977 L-Serine + 0.004201 Sulfate + 0.000215957 5,6,7,8-Tetrahydrofolate + 0.000215957 Thiamine diphosphate + 0.245675 L-Threonine + 0.0550478 L-Tryptophan + 0.133541 L-Tyrosine + 0.0968419 Undecaprenyl-diphospho-N-acetylmuramoyl-(N-acetylglucosamine)-L-ala-D-glu-meso-2,6-diaminopimeloyl-D-ala-D-ala + 0.139553 UTP + 0.409798 L-Valine + 0.000330231 Zinc => 52.2462 ADP + 52.2462 H+ + 52.242 Phosphate + 0.749462 Diphosphate